One subsystem of EMBL GEMs Sedimenticola thiotaurini SIP G1, a genome-scale metabolic model of Sedimenticola thiotaurini SIP G1: 6 reactions and 8 genes.
The model file names no subsystems; reactions are grouped by the subsystem or pathway that their identifiers have in BiGG, VMH, KEGG or MetaCyc, so a group may be only a fragment of its pathway.

- ATP + L-Glutamate + Ammonium -> ADP + L-Glutamine + H+ + Phosphate in the cytosol. Glutamine synthetase (EC 6.3.1.2), encoded by WP_046860024.1.
- L-Glutamine + H2O -> L-Glutamate + Ammonium in the cytosol. Glutaminase (EC 6.3.5.5), encoded by WP_046858204.1 or WP_046858886.1.
- L-Glutamate + H+ -> 4-Aminobutanoate + CO2 in the cytosol. Glutamate Decarboxylase (EC 4.1.1.15), encoded by WP_046859870.1.
- L-Glutamate + H2O + NAD+ -> 2-Oxoglutarate + H+ + NADH + Ammonium in the cytosol. Glutamate dehydrogenase  NAD (EC 1.4.1.4), encoded by WP_046858991.1.
- L-Glutamate + H2O + NADP+ <-> 2-Oxoglutarate + H+ + NADPH + Ammonium in the cytosol. Glutamate dehydrogenase (NADP) (EC 1.4.1.4), encoded by WP_046859576.1.
- 2-Oxoglutarate + L-Glutamine + H+ + NADPH -> 2 L-Glutamate + NADP+ in the cytosol. Glutamate synthase (NADPH) (EC 1.4.1.13), encoded by WP_046860118.1 and WP_046860119.1.

Genes: WP_046860024.1, WP_046859870.1, WP_046858991.1, WP_046859576.1, WP_046858204.1, WP_046858886.1, WP_046860118.1, WP_046860119.1

Subsystem: Glutamate metabolism